2-deoxy-D-ribose 1-phosphate degradation in Aeromicrobium yanjiei

Class: Carbohydrate degradation. Proteins placed by automatic annotation (unreviewed entries).

Sub-pathway: D-glyceraldehyde 3-phosphate and acetaldehyde from 2-deoxy-alpha-D-ribose 1-phosphate
Step 2 of 2: deoxyribose-phosphate aldolase (EC 4.1.2.4). Genes: deoC (GEV26_03350, A0A5Q2MKL7)
  2-deoxy-D-ribose 5-phosphate = D-glyceraldehyde 3-phosphate + acetaldehyde [RHEA:12821]
